One subsystem of AGORA2 Succinatimonas hippei YIT 12066, a genome-scale metabolic model of Succinatimonas hippei YIT 12066, version 2.01: 11 reactions and 14 genes.

- N(2)-acetyl-L-ornithine + Carbamoyl phosphate -> N-Acetyl-L-citrulline + phosphate in the cytosol. N-acetylornithine carbamoyltransferase (EC 2.1.3.9), encoded by 762983.3.peg.1064.
- N(2)-acetyl-L-ornithine + 2-Oxoglutarate <-> 2-acetamido-5-oxopentanoate + L-glutamate in the cytosol. acetylornithine transaminase (EC 2.6.1.11), encoded by 762983.3.1201_7.peg.
- ATP + L-glutamate -> ADP + L-Glutamate 5-phosphate in the cytosol. glutamate 5-kinase (EC 2.7.2.11), encoded by 762983.3.235.peg.
- L-Glutamate 5-phosphate + H+ + NADPH <-> L-Glutamate 5-semialdehyde + NADP+ + phosphate in the cytosol. Glutamate-5-semialdehyde dehydrogenase, reversible (EC 1.2.1.41), encoded by 762983.3.236.peg.
- N(2)-acetyl-L-ornithine + L-glutamate <-> N-acetyl-L-glutamate(2-) + Ornithine in the cytosol. ornithine transacetylase (EC 2.3.1.35), encoded by 762983.3.1200_17.peg.
- N-acetyl-L-glutamate(2-) + ATP -> N-acetyl-L-gamma-glutamyl phosphate(3-) + ADP in the cytosol. acetylglutamate kinase (EC 2.7.2.8), encoded by 762983.3.peg.1202.
- 2-Oxoglutarate + erythro-4-hydroxy-L-glutamate(1-) -> 4-hydroxy-2-oxoglutarate(2-) + L-glutamate in the cytosol. L-Erythro-4-Hydroxyglutamate:2-Oxoglutarate Aminotransferase (EC 2.6.1.1), encoded by (762983.3.peg.1484 and 762983.3.peg.1773) or (762983.3.peg.1552 and 762983.3.peg.638).
- 4-hydroxy-2-oxoglutarate(2-) <-> glyoxylate + Pyruvate in the cytosol. 2-dehydro-3-deoxy-phosphogluconate aldolase (EC 4.1.2.14), encoded by 762983.3.peg.1572 or 762983.3.peg.1880.
- 5-Methylthioadenosine + H2O -> 5-Methylthio-D-ribose + Adenine in the cytosol. methylthioadenosine nucleosidase (EC 3.2.2.16), encoded by 762983.3.peg.1385.
- NADP+ + L-proline <-> 1-Pyrroline-5-carboxylate + 2 H+ + NADPH in the cytosol. L-ProlineNADP+ 5-oxidoreductase (EC 1.5.1.2), encoded by 762983.3.peg.43.
- NAD+ + L-proline -> 1-Pyrroline-5-carboxylate + 2 H+ + NADH in the cytosol. L-ProlineNAD+ 5-Oxidoreductase (EC 1.5.1.2, 1.5.99.8), encoded by 762983.3.peg.43.

Genes: 762983.3.peg.1202, 762983.3.peg.1064, 762983.3.1201_7.peg, 762983.3.peg.1572, 762983.3.peg.1880, 762983.3.peg.1484, 762983.3.peg.1773, 762983.3.peg.1552, 762983.3.peg.638, 762983.3.236.peg, 762983.3.235.peg, 762983.3.peg.1385, 762983.3.1200_17.peg, 762983.3.peg.43

Subsystem: Arginine and proline metabolism